A KEGG organism pathway
Organism: Dendrobates tinctorius (dyeing poison frog) (Eukaryotes > Animals > Amphibians > Anura)
Derived from the reference map by orthology, which does not show that the pathway is active here.

[Reaction sequence 1]
1) D-Galactose <=> alpha-D-Galactose (R10619, EC 5.1.3.3). Catalysed by aldose 1-epimerase: GALM (141063497).
2) alpha-D-Galactose => alpha-D-Galactose 1-phosphate. ATP + alpha-D-Galactose <=> ADP + alpha-D-Galactose 1-phosphate (R01092, EC 2.7.1.6). Catalysed by galactokinase: GALK1 (141099872).
3) alpha-D-Galactose 1-phosphate + UDP-glucose <=> UDP-alpha-D-galactose + D-Glucose 1-phosphate. UDP-glucose + alpha-D-Galactose 1-phosphate <=> D-Glucose 1-phosphate + UDP-alpha-D-galactose (R00955, EC 2.7.7.12). Catalysed by UDPglucose--hexose-1-phosphate uridylyltransferase: GALT (141060449).
4) UDP-alpha-D-galactose <=> UDP-glucose. UDP-glucose <=> UDP-alpha-D-galactose (R00291, EC 5.1.3.2). Catalysed by UDP-glucose 4-epimerase: GALE (141086826).

[Further reactions]
- D-Galactose <=> Galactitol. D-Galactose + NADH + H+ <=> Galactitol + NAD+ (R01093, EC 1.1.1.21). Catalysed by aldehyde reductase: AKR1B1 (141083312).
- D-Tagatose 6-phosphate <=> D-Tagatose 1,6-bisphosphate. D-Tagatose 6-phosphate + ATP <=> D-Tagatose 1,6-bisphosphate + ADP (R03236, EC 2.7.1.11). Catalysed by 6-phosphofructokinase 1: 141049869, PFKM (141091252), PFKP (141095574).
- D-Tagatose 6-phosphate <=> D-Tagatose 1,6-bisphosphate. CTP + D-Tagatose 6-phosphate <=> CDP + D-Tagatose 1,6-bisphosphate (R03237, EC 2.7.1.11). Catalysed by 6-phosphofructokinase 1: 141049869, PFKM, PFKP.
- D-Tagatose 6-phosphate <=> D-Tagatose 1,6-bisphosphate. UTP + D-Tagatose 6-phosphate <=> UDP + D-Tagatose 1,6-bisphosphate (R03238, EC 2.7.1.11). Catalysed by 6-phosphofructokinase 1: 141049869, PFKM, PFKP.
- D-Tagatose 6-phosphate <=> D-Tagatose 1,6-bisphosphate. ITP + D-Tagatose 6-phosphate <=> IDP + D-Tagatose 1,6-bisphosphate (R03239, EC 2.7.1.11). Catalysed by 6-phosphofructokinase 1: 141049869, PFKM, PFKP.
- D-Galactose <=> Galactitol. D-Galactose + NADPH + H+ <=> Galactitol + NADP+ (R01095, EC 1.1.1.21). Catalysed by aldehyde reductase: AKR1B1.
- UDP-alpha-D-galactose => Lactose. UDP-alpha-D-galactose + D-Glucose <=> UDP + Lactose (R00503, EC 2.4.1.22). Catalysed by beta-1,4-galactosyltransferase 1: 141048801, B4GALT1 (141049110), 141100155; beta-1,4-galactosyltransferase 2: B4GALT2 (141078204).
- Lactose => alpha-D-Glucose + D-Galactose. Lactose + H2O <=> alpha-D-Glucose + D-Galactose (R01678, EC 3.2.1.108). Catalysed by lactase-phlorizin hydrolase: 141049280.
- alpha-D-Glucose <=> alpha-D-Glucose 6-phosphate. ATP + alpha-D-Glucose <=> ADP + alpha-D-Glucose 6-phosphate (R01786, EC 2.7.1.1, 2.7.1.2). Catalysed by hexokinase: 141051284, 141051285; glucokinase: GCK (141100281).
- alpha-D-Galactosyl-(1->3)-1D-myo-inositol <=> D-Galactose + myo-Inositol. alpha-D-Galactosyl-(1->3)-1D-myo-inositol + H2O <=> myo-Inositol + D-Galactose (R01194, EC 3.2.1.22). Catalysed by alpha-galactosidase: GLA (141069320).
- Raffinose => Sucrose. Raffinose + H2O <=> D-Galactose + Sucrose (R01103, EC 3.2.1.22). Catalysed by alpha-galactosidase: GLA.
- Sucrose => D-Glucose + D-Fructose. Sucrose + H2O <=> D-Fructose + D-Glucose (R00801, EC 3.2.1.20). Catalysed by maltase-glucoamylase: SI (141092612); lysosomal alpha-glucosidase: GAA (141099954), 141099955; neutral alpha-glucosidase C: GANC (141092000).
- Melibiose => D-Galactose + D-Glucose. Melibiose + H2O <=> D-Galactose + D-Glucose (R01101, EC 3.2.1.22). Catalysed by alpha-galactosidase: GLA.
- Stachyose => D-Galactose + Raffinose. Stachyose + H2O <=> Raffinose + D-Galactose (R03634, EC 3.2.1.22). Catalysed by alpha-galactosidase: GLA.
- D-Gal alpha 1->6D-Gal alpha 1->6D-Glucose => Melibiose + D-Galactose. D-Gal alpha 1->6D-Gal alpha 1->6D-Glucose + H2O <=> D-Galactose + Melibiose (R05549, EC 3.2.1.22). Catalysed by alpha-galactosidase: GLA.
- D-Glucose 1-phosphate <=> UDP-glucose. UTP + D-Glucose 1-phosphate <=> Diphosphate + UDP-glucose (R00289, EC 2.7.7.9). Catalysed by UTP--glucose-1-phosphate uridylyltransferase: 141057229.
- D-Glucose 1-phosphate <=> alpha-D-Glucose 6-phosphate (R00959, EC 5.4.2.2). Catalysed by phosphoglucomutase / phosphopentomutase: PGM2 (141075850).
- 3-beta-D-Galactosyl-sn-glycerol <=> Glycerol + D-Galactose. 3-beta-D-Galactosyl-sn-glycerol + H2O <=> D-Galactose + Glycerol (R01104, EC 3.2.1.22). Catalysed by alpha-galactosidase: GLA.
- Epimelibiose <=> D-Mannose + D-Galactose. Epimelibiose + H2O <=> D-Mannose + D-Galactose (R01329, EC 3.2.1.22). Catalysed by alpha-galactosidase: GLA.
- Melibiitol <=> D-Sorbitol + D-Galactose. Melibiitol + H2O <=> D-Sorbitol + D-Galactose (R02926, EC 3.2.1.22). Catalysed by alpha-galactosidase: GLA.

This pathway is Galactose metabolism - Dendrobates tinctorius (dyeing poison frog).
KEGG pathway dtc00052
Class: Metabolism > Carbohydrate metabolism

[Modules complete in this genome]
- Galactose degradation, Leloir pathway, galactose => alpha-D-glucose-1P (M00632)
- UDP-Gal biosynthesis, Gal => UDP-Gal (M00554)
